DTTP biosynthesis in Paraburkholderia polaris

Class: Pyrimidine metabolism. Proteins placed by automatic annotation (unreviewed entries).

Member: thymidylate synthase (EC 2.1.1.45). Genes: thyA (HHL24_11890, A0A848IG72)
  dUMP + (6R)-5,10-methylene-5,6,7,8-tetrahydrofolate = 7,8-dihydrofolate + dTMP [RHEA:12104]
